Path2Models BMID000000140588: Biosynthesis of siderophore group nonribosomal peptides
Organism: Frankia sp. (strain EAN1pec)
3 reactions and 3 genes.
The model assigns no subsystems; reactions are grouped by the KEGG pathway of their KEGG reaction, so a group may be only a fragment of its pathway. Arrows are two-way because the pipeline did not curate directions.

reaction | equation | compartment | EC | gene rule | PMID
2,3-dihydro-2,3-dihydroxybenzoate:NAD+ oxidoreductase | H(+) + NADH(2-) + 2,3-dihydroxybenzoate <=> 2,3-dihydroxy-2,3-dihydrobenzoate + NAD(+) | intracellular | 1.3.1.28 | MetaCyc_GHPI_4336_MONOMER | -
Isochorismate pyruvate-hydrolase | H2O + isochorismate(2-) <=> 2,3-dihydroxy-2,3-dihydrobenzoate + pyruvate | intracellular | 3.3.2.1 | MetaCyc_GHPI_3635_MONOMER | -
chorismate hydroxymutase | chorismate(2-) <=> isochorismate(2-) | intracellular | 5.4.4.2, 5.4.99.6 | MetaCyc_GHPI_1948_MONOMER | -

Genes: MetaCyc_GHPI_4336_MONOMER, MetaCyc_GHPI_1948_MONOMER, MetaCyc_GHPI_3635_MONOMER